Transport, Inner Membrane in Lactobacillus oeni DSM 19972
Subsystem of EMBL GEMs Lactobacillus oeni DSM 19972, a genome-scale metabolic model of Lactobacillus oeni DSM 19972. It holds 77 reactions and 23 genes.
The model file names no subsystems; reactions are grouped by the subsystem or pathway that their identifiers have in BiGG, VMH, KEGG or MetaCyc, so a group may be only a fragment of its pathway.

1. 1,2 diacylglycerol transport via flipping (periplasm to cytoplasm, n-C12:0)
   1,2-Diacyl-sn-glycerol (didodecanoyl, n-C12:0) [periplasm] → 1,2-Diacyl-sn-glycerol (didodecanoyl, n-C12:0) [cytosol]

2. 1,2 diacylglycerol transport via flipping (periplasm to cytoplasm, n-C14:0)
   1,2-Diacyl-sn-glycerol (ditetradecanoyl, n-C14:0) [periplasm] → 1,2-Diacyl-sn-glycerol (ditetradecanoyl, n-C14:0) [cytosol]

3. 1,2 diacylglycerol transport via flipping (periplasm to cytoplasm, n-C14:1)
   1,2-Diacyl-sn-glycerol (ditetradec-7-enoyl, n-C14:1) [periplasm] → 1,2-Diacyl-sn-glycerol (ditetradec-7-enoyl, n-C14:1) [cytosol]

4. 1,2 diacylglycerol transport via flipping (periplasm to cytoplasm, n-C16:1)
   1,2-Diacyl-sn-glycerol (dihexadec-9-enoyl, n-C16:1) [periplasm] → 1,2-Diacyl-sn-glycerol (dihexadec-9-enoyl, n-C16:1) [cytosol]

5. 1,2 diacylglycerol transport via flipping (periplasm to cytoplasm, n-C18:0)
   1,2-Diacyl-sn-glycerol (dioctadecanoyl, n-C18:0) [periplasm] → 1,2-Diacyl-sn-glycerol (dioctadecanoyl, n-C18:0) [cytosol]

6. 1,2 diacylglycerol transport via flipping (periplasm to cytoplasm, n-C18:1)
   1,2-Diacyl-sn-glycerol (dioctadec-11-enoyl, n-C18:1) [periplasm] → 1,2-Diacyl-sn-glycerol (dioctadec-11-enoyl, n-C18:1) [cytosol]

7. 2-Acyl-sn-glycero-3-phosphatidate (n-C16:0) transporter via facilitated diffusion (periplasm)
   2-hexadecanoyl-sn-glycerol 3-phosphate [periplasm] → 2-hexadecanoyl-sn-glycerol 3-phosphate [cytosol]

8. 2-Acyl-sn-glycero-3-phosphatidate (n-C16:1) transporter via facilitated diffusion (periplasm)
   2-hexadec-9-enoyl-sn-glycerol 3-phosphate [periplasm] → 2-hexadec-9-enoyl-sn-glycerol 3-phosphate [cytosol]

9. 2-Acyl-sn-glycero-3-phosphoethanolamine (n-C12:0) transporter via facilitated diffusion (periplasm)
   2-Acyl-sn-glycero-3-phosphoethanolamine (n-C12:0) [periplasm] → 2-Acyl-sn-glycero-3-phosphoethanolamine (n-C12:0) [cytosol]

10. 2-Acyl-sn-glycero-3-phosphoethanolamine (n-C14:0) transporter via facilitated diffusion (periplasm)
   2-Acyl-sn-glycero-3-phosphoethanolamine (n-C14:0) [periplasm] → 2-Acyl-sn-glycero-3-phosphoethanolamine (n-C14:0) [cytosol]

11. 2-Acyl-sn-glycero-3-phosphoethanolamine (n-C14:1) transporter via facilitated diffusion (periplasm)
   2-Acyl-sn-glycero-3-phosphoethanolamine (n-C14:1) [periplasm] → 2-Acyl-sn-glycero-3-phosphoethanolamine (n-C14:1) [cytosol]

12. 2-Acyl-sn-glycero-3-phosphoethanolamine (n-C16:0) transporter via facilitated diffusion (periplasm)
   2-Acyl-sn-glycero-3-phosphoethanolamine (n-C16:0) [periplasm] → 2-Acyl-sn-glycero-3-phosphoethanolamine (n-C16:0) [cytosol]

13. 2-Acyl-sn-glycero-3-phosphoethanolamine (n-C16:1) transporter via facilitated diffusion (periplasm)
   2-Acyl-sn-glycero-3-phosphoethanolamine (n-C16:1) [periplasm] → 2-Acyl-sn-glycero-3-phosphoethanolamine (n-C16:1) [cytosol]

14. 2-Acyl-sn-glycero-3-phosphoethanolamine (n-C18:0) transporter via facilitated diffusion (periplasm)
   2-Acyl-sn-glycero-3-phosphoethanolamine (n-C18:0) [periplasm] → 2-Acyl-sn-glycero-3-phosphoethanolamine (n-C18:0) [cytosol]

15. 2-Acyl-sn-glycero-3-phosphoethanolamine (n-C18:1) transporter via facilitated diffusion (periplasm)
   2-Acyl-sn-glycero-3-phosphoethanolamine (n-C18:1) [periplasm] → 2-Acyl-sn-glycero-3-phosphoethanolamine (n-C18:1) [cytosol]

16. 2-Acyl-sn-glycero-3-phosphoglycerol (n-C12:0) transporter via facilitated diffusion (periplasm)
   2-Acyl-sn-glycero-3-phosphoglycerol (n-C12:0) [periplasm] → 2-Acyl-sn-glycero-3-phosphoglycerol (n-C12:0) [cytosol]

17. 2-Acyl-sn-glycero-3-phosphoglycerol (n-C14:0) transporter via facilitated diffusion (periplasm)
   2-Acyl-sn-glycero-3-phosphoglycerol (n-C14:0) [periplasm] → 2-Acyl-sn-glycero-3-phosphoglycerol (n-C14:0) [cytosol]

18. 2-Acyl-sn-glycero-3-phosphoglycerol (n-C16:0) transporter via facilitated diffusion (periplasm)
   2-Acyl-sn-glycero-3-phosphoglycerol (n-C16:0) [periplasm] → 2-Acyl-sn-glycero-3-phosphoglycerol (n-C16:0) [cytosol]

19. 2-Acyl-sn-glycero-3-phosphoglycerol (n-C18:0) transporter via facilitated diffusion (periplasm)
   2-Acyl-sn-glycero-3-phosphoglycerol (n-C18:0) [periplasm] → 2-Acyl-sn-glycero-3-phosphoglycerol (n-C18:0) [cytosol]

20. 2-Acyl-sn-glycero-3-phosphoglycerol (n-C18:1) transporter via facilitated diffusion (periplasm)
   2-Acyl-sn-glycero-3-phosphoglycerol (n-C18:1) [periplasm] → 2-Acyl-sn-glycero-3-phosphoglycerol (n-C18:1) [cytosol]

21. N-acetylmuramate transport via PEP:Pyr PTS (periplasm)
   Phosphoenolpyruvate [cytosol] + N-Acetylmuramate [periplasm] → N-acetylmuramate 6-phosphate [cytosol] + Pyruvate [cytosol]

22. Adenine transport via proton symport (reversible) (periplasm)
   Adenine [periplasm] + H+ [periplasm] ⇌ Adenine [cytosol] + H+ [cytosol]
   Genes: WP_057896982.1

23. L-alanine transport in via proton symport (periplasm)
   L-Alanine [periplasm] + H+ [periplasm] → L-Alanine [cytosol] + H+ [cytosol]
   Genes: WP_057895613.1 or WP_057895753.1

24. L-arginine transport via ABC system (periplasm), EC 3.6.3.21
   ATP [cytosol] + H2O [cytosol] + L-Arginine [periplasm] → ADP [cytosol] + L-Arginine [cytosol] + H+ [cytosol] + Phosphate [cytosol]
   Genes: WP_057895692.1 and WP_057896131.1

25. Beta-alanine transport in via proton symport (periplasm)
   Beta-Alanine [periplasm] + H+ [periplasm] → Beta-Alanine [cytosol] + H+ [cytosol]
   Genes: WP_057895613.1 or WP_057895753.1

26. Benzoate transport in via proton symport (periplasm)
   H+ [periplasm] + Benzoate [periplasm] → H+ [cytosol] + Benzoate [cytosol]
   Genes: WP_057895374.1

27. Calcium transport via ABC system (periplasm), EC 3.6.3.8
   ATP [cytosol] + H2O [cytosol] + Calcium [periplasm] → ADP [cytosol] + Calcium [cytosol] + H+ [cytosol] + Phosphate [cytosol]
   Genes: WP_057895444.1

28. Cellobiose transport via PEPPyr PTS
   Phosphoenolpyruvate [cytosol] + Cellobiose [extracellular space] → Pyruvate [cytosol] + 6pgg c [cytosol]
   Genes: WP_057895311.1 and WP_057895312.1 and WP_057896526.1

29. CO2 transporter via diffusion (periplasm)
   CO2 [periplasm] ⇌ CO2 [cytosol]
   Genes: none (spontaneous)

30. L-carnitine outward transport (H+ antiport)
   L-Carnitine [periplasm] + H+ [periplasm] ⇌ L-Carnitine [cytosol] + H+ [cytosol]

31. Cytidine transport in via proton symport (periplasm)
   Cytidine [periplasm] + H+ [periplasm] ⇌ Cytidine [cytosol] + H+ [cytosol]

32. D-alanine transport in via proton symport (periplasm)
   D-Alanine [periplasm] + H+ [periplasm] → D-Alanine [cytosol] + H+ [cytosol]
   Genes: WP_057895613.1 or WP_057895753.1

33. D-arabinose transport via proton antiport (periplasm)
   H+ [periplasm] + D Arabinose [cytosol] → H+ [cytosol] + D Arabinose [periplasm]
   Genes: WP_057896117.1 or WP_057897007.1

34. D-serine transport in via proton symport (periplasm)
   H+ [periplasm] + D-Serine [periplasm] → H+ [cytosol] + D-Serine [cytosol]
   Genes: WP_057895613.1 or WP_057895753.1

35. Ethanol reversible transport via diffusion (periplasm)
   Ethanol [periplasm] ⇌ Ethanol [cytosol]
   Genes: none (spontaneous)

36. D-gluconate transport via proton symport, reversible (periplasm)
   D-Gluconate [periplasm] + H+ [periplasm] ⇌ D-Gluconate [cytosol] + H+ [cytosol]
   Genes: WP_057895334.1

37. Glycerol transport via channel (periplasm)
   Glycerol [cytosol] ⇌ Glycerol [periplasm]
   Genes: none (spontaneous)

38. Glycine transport in via proton symport (periplasm)
   Glycine [periplasm] + H+ [periplasm] → Glycine [cytosol] + H+ [cytosol]
   Genes: WP_057895613.1 or WP_057895753.1

39. H2O transport via diffusion (periplasm)
   H2O [periplasm] ⇌ H2O [cytosol]
   Genes: none (spontaneous)

40. L-histidine transport via ABC system (periplasm), EC 3.6.3.21
   ATP [cytosol] + H2O [cytosol] + L-Histidine [periplasm] → ADP [cytosol] + H+ [cytosol] + L-Histidine [cytosol] + Phosphate [cytosol]
   Genes: WP_057895692.1 and WP_057896131.1

41. L-lysine transport via ABC system (periplasm), EC 3.6.3.21
   ATP [cytosol] + H2O [cytosol] + L-Lysine [periplasm] → ADP [cytosol] + H+ [cytosol] + L-Lysine [cytosol] + Phosphate [cytosol]
   Genes: WP_057895692.1 and WP_057896131.1

42. L-lysine transport in via proton symport (periplasm)
   H+ [periplasm] + L-Lysine [periplasm] → H+ [cytosol] + L-Lysine [cytosol]
   Genes: WP_057895352.1

43. Methanol reversible transport via diffusion (periplasm)
   Methanol [periplasm] ⇌ Methanol [cytosol]
   Genes: none (spontaneous)

44. Phosphatidate transport via ABC system (n-C12:0, periplasm)
   ATP [cytosol] + H2O [cytosol] + 1,2-didodecanoyl-sn-glycerol 3-phosphate [cytosol] → ADP [cytosol] + H+ [cytosol] + Phosphate [cytosol] + 1,2-didodecanoyl-sn-glycerol 3-phosphate [periplasm]
   Genes: WP_057895474.1

45. Phosphatidate transport via ABC system (n-C14:0, periplasm)
   ATP [cytosol] + H2O [cytosol] + 1,2-ditetradecanoyl-sn-glycerol 3-phosphate [cytosol] → ADP [cytosol] + H+ [cytosol] + Phosphate [cytosol] + 1,2-ditetradecanoyl-sn-glycerol 3-phosphate [periplasm]
   Genes: WP_057895474.1

46. Phosphatidate transport via ABC system (n-C14:1, periplasm)
   ATP [cytosol] + H2O [cytosol] + 1,2-ditetradec-7-enoyl-sn-glycerol 3-phosphate [cytosol] → ADP [cytosol] + H+ [cytosol] + Phosphate [cytosol] + 1,2-ditetradec-7-enoyl-sn-glycerol 3-phosphate [periplasm]
   Genes: WP_057895474.1

47. Phosphatidate transport via ABC system (n-C16:0, periplasm)
   ATP [cytosol] + H2O [cytosol] + 1,2-dihexadecanoyl-sn-glycerol 3-phosphate [cytosol] → ADP [cytosol] + H+ [cytosol] + Phosphate [cytosol] + 1,2-dihexadecanoyl-sn-glycerol 3-phosphate [periplasm]
   Genes: WP_057895474.1

48. Phosphatidate transport via ABC system (n-C16:1, periplasm)
   ATP [cytosol] + H2O [cytosol] + 1,2-dihexadec-9-enoyl-sn-glycerol 3-phosphate [cytosol] → ADP [cytosol] + H+ [cytosol] + Phosphate [cytosol] + 1,2-dihexadec-9-enoyl-sn-glycerol 3-phosphate [periplasm]
   Genes: WP_057895474.1

49. Phosphatidate transport via ABC system (n-C18:0, periplasm)
   ATP [cytosol] + H2O [cytosol] + 1,2-dioctadecanoyl-sn-glycerol 3-phosphate [cytosol] → ADP [cytosol] + H+ [cytosol] + Phosphate [cytosol] + 1,2-dioctadecanoyl-sn-glycerol 3-phosphate [periplasm]
   Genes: WP_057895474.1

50. Phosphatidate transport via ABC system (n-C18:1, periplasm)
   ATP [cytosol] + H2O [cytosol] + 1,2-dioctadec-11-enoyl-sn-glycerol 3-phosphate [cytosol] → ADP [cytosol] + H+ [cytosol] + Phosphate [cytosol] + 1,2-dioctadec-11-enoyl-sn-glycerol 3-phosphate [periplasm]
   Genes: WP_057895474.1

51. Phosphatidylethanolamine transport via ABC system (n-C12:0, periplasm)
   ATP [cytosol] + H2O [cytosol] + Phosphatidylethanolamine (didodecanoyl, n-C12:0) [cytosol] → ADP [cytosol] + H+ [cytosol] + Phosphate [cytosol] + Phosphatidylethanolamine (didodecanoyl, n-C12:0) [periplasm]
   Genes: WP_057895474.1 or WP_057895475.1

52. Phosphatidylethanolamine transport via ABC system (n-C14:0, periplasm)
   ATP [cytosol] + H2O [cytosol] + Phosphatidylethanolamine (ditetradecanoyl, n-C14:0) [cytosol] → ADP [cytosol] + H+ [cytosol] + Phosphate [cytosol] + Phosphatidylethanolamine (ditetradecanoyl, n-C14:0) [periplasm]
   Genes: WP_057895474.1

53. Phosphatidylethanolamine transport via ABC system (n-C14:1, periplasm)
   ATP [cytosol] + H2O [cytosol] + Phosphatidylethanolamine (ditetradec-7-enoyl, n-C14:1) [cytosol] → ADP [cytosol] + H+ [cytosol] + Phosphate [cytosol] + Phosphatidylethanolamine (ditetradec-7-enoyl, n-C14:1) [periplasm]
   Genes: WP_057895474.1

54. Phosphatidylethanolamine transport via ABC system (n-C16:0, periplasm)
   ATP [cytosol] + H2O [cytosol] + Phosphatidylethanolamine (dihexadecanoyl, n-C16:0) [cytosol] → ADP [cytosol] + H+ [cytosol] + Phosphate [cytosol] + Phosphatidylethanolamine (dihexadecanoyl, n-C16:0) [periplasm]
   Genes: WP_057895474.1 or WP_057895475.1

55. Phosphatidylethanolamine transport via ABC system (n-C16:1, periplasm)
   ATP [cytosol] + H2O [cytosol] + Phosphatidylethanolamine (dihexadec-9enoyl, n-C16:1) [cytosol] → ADP [cytosol] + H+ [cytosol] + Phosphate [cytosol] + Phosphatidylethanolamine (dihexadec-9enoyl, n-C16:1) [periplasm]
   Genes: WP_057895474.1 or WP_057895475.1

56. Phosphatidylethanolamine transport via ABC system (n-C18:0, periplasm)
   ATP [cytosol] + H2O [cytosol] + Phosphatidylethanolamine (dioctadecanoyl, n-C18:0) [cytosol] → ADP [cytosol] + H+ [cytosol] + Phosphate [cytosol] + Phosphatidylethanolamine (dioctadecanoyl, n-C18:0) [periplasm]
   Genes: WP_057895474.1 or WP_057895475.1

57. Phosphatidylethanolamine transport via ABC system (n-C18:1, periplasm)
   ATP [cytosol] + H2O [cytosol] + Phosphatidylethanolamine (dioctadec-11-enoyl, n-C18:1) [cytosol] → ADP [cytosol] + H+ [cytosol] + Phosphate [cytosol] + Phosphatidylethanolamine (dioctadec-11-enoyl, n-C18:1) [periplasm]
   Genes: WP_057895474.1 or WP_057895475.1

58. Phosphatidylglycerol transport via ABC system (n-C18:0, periplasm)
   ATP [cytosol] + H2O [cytosol] + Phosphatidylglycerol (dioctadecanoyl, n-C18:0) [cytosol] → ADP [cytosol] + H+ [cytosol] + Phosphate [cytosol] + Phosphatidylglycerol (dioctadecanoyl, n-C18:0) [periplasm]
   Genes: WP_057895474.1

59. Phosphatidylglycerophosphate transport via ABC system (n-C12:0, periplasm)
   ATP [cytosol] + H2O [cytosol] + Phosphatidylglycerophosphate (didodecanoyl, n-C12:0) [cytosol] → ADP [cytosol] + H+ [cytosol] + Phosphate [cytosol] + Phosphatidylglycerophosphate (didodecanoyl, n-C12:0) [periplasm]
   Genes: WP_057895474.1 or WP_057895475.1

60. Phosphatidylglycerophosphate transport via ABC system (n-C14:0, periplasm)
   ATP [cytosol] + H2O [cytosol] + Phosphatidylglycerophosphate (ditetradecanoyl, n-C14:0) [cytosol] → ADP [cytosol] + H+ [cytosol] + Phosphate [cytosol] + Phosphatidylglycerophosphate (ditetradecanoyl, n-C14:0) [periplasm]
   Genes: WP_057895474.1

61. Phosphatidylglycerophosphate transport via ABC system (n-C16:0, periplasm)
   ATP [cytosol] + H2O [cytosol] + Phosphatidylglycerophosphate (dihexadecanoyl, n-C16:0) [cytosol] → ADP [cytosol] + H+ [cytosol] + Phosphate [cytosol] + Phosphatidylglycerophosphate (dihexadecanoyl, n-C16:0) [periplasm]
   Genes: WP_057895474.1 or WP_057895475.1

62. Phosphatidylglycerophosphate transport via ABC system (n-C18:0, periplasm)
   ATP [cytosol] + H2O [cytosol] + Phosphatidylglycerophosphate (dioctadecanoyl, n-C18:0) [cytosol] → ADP [cytosol] + H+ [cytosol] + Phosphate [cytosol] + Phosphatidylglycerophosphate (dioctadecanoyl, n-C18:0) [periplasm]
   Genes: WP_057895474.1 or WP_057895475.1

63. Phosphatidylglycerophosphate transport via ABC system (n-C18:1, periplasm)
   ATP [cytosol] + H2O [cytosol] + Phosphatidylglycerophosphate (dioctadec-11-enoyl, n-C18:1) [cytosol] → ADP [cytosol] + H+ [cytosol] + Phosphate [cytosol] + Phosphatidylglycerophosphate (dioctadec-11-enoyl, n-C18:1) [periplasm]
   Genes: WP_057895474.1 or WP_057895475.1

64. Na+/Propionate symporter (periplasm)
   Sodium [periplasm] + Propionate (n-C3:0) [periplasm] → Sodium [cytosol] + Propionate (n-C3:0) [cytosol]

65. Putrescine transport via ABC system (periplasm), EC 3.6.3.31
   ATP [cytosol] + H2O [cytosol] + Putrescine [periplasm] → ADP [cytosol] + H+ [cytosol] + Phosphate [cytosol] + Putrescine [cytosol]
   Genes: WP_057896429.1

66. Putrescine transport in via proton symport
   H+ [periplasm] + Putrescine [periplasm] → H+ [cytosol] + Putrescine [cytosol]
   Genes: WP_083479365.1

67. Salmochelin S4 transport via ABC system periplasm
   ATP [cytosol] + H2O [cytosol] + Salmochelin-S4 [cytosol] → ADP [cytosol] + H+ [cytosol] + Phosphate [cytosol] + Salmochelin-S4 [periplasm]
   Genes: WP_057895331.1

68. L-arabinose transport via proton symport (periplasm)
   L-Arabinose [periplasm] + H+ [periplasm] ⇌ L-Arabinose [cytosol] + H+ [cytosol]

69. L-arabinose transport via proton antiport (periplasm)
   L-Arabinose [cytosol] + H+ [periplasm] → H+ [cytosol] + L-Arabinose [periplasm]
   Genes: WP_057896117.1

70. L-cysteine export via ABC system (cytoplasm to periplasm), EC 3.6.3.21
   ATP [cytosol] + L-Cysteine [cytosol] + H2O [cytosol] → ADP [cytosol] + H+ [cytosol] + Phosphate [cytosol] + L-Cysteine [periplasm]
   Genes: WP_057895655.1 and WP_057895656.1

71. L-cysteine uptake via ABC system (periplasm), EC 3.6.3.21
   ATP [cytosol] + H2O [cytosol] + L-Cysteine [periplasm] → ADP [cytosol] + L-Cysteine [cytosol] + H+ [cytosol] + Phosphate [cytosol]
   Genes: WP_057895692.1 and WP_057895693.1 and WP_057895805.1

72. Glutathione export via ABC system (cytoplasm to periplasm)
   ATP [cytosol] + Reduced glutathione [cytosol] + H2O [cytosol] → ADP [cytosol] + H+ [cytosol] + Phosphate [cytosol] + Reduced glutathione [periplasm]
   Genes: WP_057895655.1 and WP_057895656.1

73. Reduced glutathione via ABC system (periplasm)
   ATP [cytosol] + H2O [cytosol] + Reduced glutathione [periplasm] → ADP [cytosol] + Reduced glutathione [cytosol] + H+ [cytosol] + Phosphate [cytosol]

74. Lactose transport via proton aniport (periplasm)
   Lactose [cytosol] + H+ [periplasm] → H+ [cytosol] + Lactose [periplasm]
   Genes: WP_057896117.1

75. Lactose transport via proton symport (periplasm)
   H+ [periplasm] + Lactose [periplasm] ⇌ H+ [cytosol] + Lactose [cytosol]

76. Melibiose transport in via symport (periplasm)
   H+ [periplasm] + Melibiose [periplasm] → H+ [cytosol] + Melibiose [cytosol]

77. Melibiose transport in via antiport (periplasm)
   Melibiose [cytosol] + H+ [periplasm] → H+ [cytosol] + Melibiose [periplasm]
   Genes: WP_057896117.1